Protein homeostasis > ubiquitin-proteasome system > 26S proteasome > 19S regulatory particle > ATPase components > regulatory component RPT5
Triticum aestivum, MapMan bin assignment (PLAZA 5.0)

Identifier: 19.2.5.2.1.5
Parent bin: Protein homeostasis > ubiquitin-proteasome system > 26S proteasome > 19S regulatory particle > ATPase components

Genes assigned to this bin (5):
- LOC123071950 (26S proteasome regulatory subunit 6A homolog)
- LOC123080257 (26S proteasome regulatory subunit 6A homolog)
- LOC123161846 (26S proteasome regulatory subunit 6A homolog)
- LOC123168410 (26S proteasome regulatory subunit 6A homolog)
- LOC542904 (26S proteasome regulatory subunit 6A homolog)
